CMP-3-deoxy-D-manno-octulosonate biosynthesis in Halopseudomonas salegens

Class: Nucleotide-sugar biosynthesis. Proteins placed by automatic annotation (unreviewed entries).

Sub-pathway: CMP-3-deoxy-D-manno-octulosonate from 3-deoxy-D-manno-octulosonate and CTP
Step 1 of 1: 3-deoxy-manno-octulosonate cytidylyltransferase (EC 2.7.7.38). Genes: kdsB (SAMN05216210_1134, A0A1H2EXZ9)
  3-deoxy-alpha-D-manno-oct-2-ulosonate + CTP = CMP-3-deoxy-beta-D-manno-octulosonate + diphosphate [RHEA:23448]
